L-arginine degradation via AST pathway in Plesiomonas shigelloides 302-73

Class: Amino-acid degradation. Proteins placed by automatic annotation (unreviewed entries).

Sub-pathway: L-glutamate and succinate from L-arginine
Step 2 of 5: N-succinylarginine dihydrolase (EC 3.5.3.23). Genes: astB (PLESHI_11660, R8APK0)
  N(2)-succinyl-L-arginine + 2 H2O + 2 H(+) = N(2)-succinyl-L-ornithine + 2 NH4(+) + CO2 [RHEA:19533]
Step 4 of 5: succinylglutamate-semialdehyde dehydrogenase (EC 1.2.1.71). Genes: astD (PLESHI_05657, R8ASW9)
  N-succinyl-L-glutamate 5-semialdehyde + NAD(+) + H2O = N-succinyl-L-glutamate + NADH + 2 H(+) [RHEA:10812]
Step 5 of 5: succinylglutamate desuccinylase (EC 3.5.1.96). Genes: astE (PLESHI_09764, R8AQN3)
  N-succinyl-L-glutamate + H2O = L-glutamate + succinate [RHEA:15169]
